Ascorbate and aldarate metabolism - Rhizobium sophoriradicis CC511
KEGG pathway rsop00053
Organism: Rhizobium sophoriradicis CC511 (Prokaryotes > Bacteria > Alphaproteobacteria > Hyphomicrobiales)
Projected from a reference pathway through KEGG orthologs, so not all of it need apply to this organism.
Only part of this genome's gene assignments is listed here.
Class: Metabolism > Carbohydrate metabolism

Reactions:
  5-Dehydro-4-deoxy-D-glucarate <=> 2,5-Dioxopentanoate. 5-Dehydro-4-deoxy-D-glucarate <=> 2,5-Dioxopentanoate + H2O + CO2 (R02279, EC 4.2.1.41). Catalysed by 5-dehydro-4-deoxyglucarate dehydratase: kdgD (N2597_08910).
